One subsystem of AGORA2 Staphylococcus intermedius NCTC 11048, a genome-scale metabolic model of Staphylococcus intermedius NCTC 11048, version 2.01: 9 reactions and 9 genes.

reaction | equation | compartment | EC | gene rule | PMID
Glycine oxidase | Glycine + O2 => Hydrogen peroxide + Iminoglycine | cytosol | 1.4.3.19 | SINT_RS11130 | -
Glycine oxidase | Glycine + H2O + O2 => glyoxylate + Hydrogen peroxide + Ammonium | cytosol | 1.4.3.19, 1.4.3.3 | SINT_RS11130 | -
thiazole phosphate synthesis | ATP + L-cysteine + 1-deoxy-D-xylulose 5-phosphate + L-tyrosine => 4-Hydroxy-benzyl alcohol + 4-Methyl-5-(2-phosphoethyl)-thiazole + L-alanine + AMP + CO2 + H2O + H+ + Diphosphate | cytosol | - | unknown gene and SINT_RS13950 and unknown gene and (SINT_RS07830 or SINT_RS07825) and unknown genes | -
thiamine-phosphate diphosphorylase | 2-Methyl-4-amino-5-hydroxymethylpyrimidine diphosphate + 4-Methyl-5-(2-phosphoethyl)-thiazole + H+ => Diphosphate + Thiamin monophosphate | cytosol | 2.5.1.3 | SINT_RS11860 | -
Thiamin Pyrophosphokinase (Ec 2.7.6.2) | ATP + Thiamin => AMP + H+ + Thiamine diphosphate | cytosol | 2.7.6.2 | SINT_RS01090 | -
thiaminase | H2O + Thiamin => 4-Amino-5-hydroxymethyl-2-methylpyrimidine + 4-Methyl-5-(2-hydroxyethyl)-thiazole + H+ | cytosol | 3.5.99.2 | SINT_RS11845 | -
hydroxymethylpyrimidine kinase (ATP) | 4-Amino-5-hydroxymethyl-2-methylpyrimidine + ATP => 4-Amino-2-methyl-5-phosphomethylpyrimidine + ADP + H+ | cytosol | 2.7.1.49 | SINT_RS11850 | -
phosphomethylpyrimidine kinase | 4-Amino-2-methyl-5-phosphomethylpyrimidine + ATP => 2-Methyl-4-amino-5-hydroxymethylpyrimidine diphosphate + ADP | cytosol | 2.7.4.7 | SINT_RS11850 | -
hydroxyethylthiazole kinase | 4-Methyl-5-(2-hydroxyethyl)-thiazole + ATP => 4-Methyl-5-(2-phosphoethyl)-thiazole + ADP + H+ | cytosol | 2.7.1.50 | SINT_RS11855 | -

Genes: SINT_RS11130, SINT_RS11855, SINT_RS11850, SINT_RS13950, SINT_RS07830, SINT_RS07825, SINT_RS01090, SINT_RS11845, SINT_RS11860

Subsystem: Thiamine metabolism